Organism: Chryseobacterium artocarpi. Proteins placed by automatic annotation (unreviewed entries).

Sub-pathway: N-formimidoyl-L-glutamate from L-histidine
Step 1 of 3: histidine ammonia-lyase (EC 4.3.1.3). Genes: BBI01_20655 (A0A1B8Z9F9)
  L-histidine = trans-urocanate + NH4(+) [RHEA:21232]
Step 2 of 3: urocanate hydratase (EC 4.2.1.49). Genes: BBI01_02595 (A0A1B9A0J5)
  4-imidazolone-5-propanoate = trans-urocanate + H2O [RHEA:13101]

Sub-pathway: L-glutamate from N-formimidoyl-L-glutamate (hydrolase route)
Step 1 of 1: formimidoylglutamase (EC 3.5.3.8). Genes: hutG (BBI01_13150, A0A1B8ZGW5)
  N-formimidoyl-L-glutamate + H2O = formamide + L-glutamate [RHEA:22492]

Pathway: L-histidine degradation into L-glutamate (amino-acid degradation) in Chryseobacterium artocarpi.
